A KEGG organism pathway
Organism: Phodopus roborovskii (desert hamster) (Eukaryotes > Animals > Mammals > Rodents)
Genes are placed on KEGG's reference pathway by orthology. The organism may not use every step.

## Interactions and regulation (reference wiring, genes placed by orthology)
* 127223278 [FCGR3] activates Syk.
* Syk activates Map3k7.
* Map3k7 activates Map2k1/Map2k2 by phosphorylation.
* Map2k1/Map2k2 activates Mapk1/Mapk3/127216731 [ERK] by phosphorylation.
* Mapk1/Mapk3/127216731 [ERK] indirectly activates the complex of Cybb + 127234514 [CYBA] + Ncf1 + Ncf2 + Rac1/Rac2 + Ncf4.
* The complex of Cybb + 127234514 [CYBA] + Ncf1 + Ncf2 + Rac1/Rac2 + Ncf4 activates Hydrogen peroxide/Superoxide.
* Hydrogen peroxide/Superoxide indirectly activates 127216810 [ELANE].
* 127216810 [ELANE] changes state to 127216810 [ELANE].
* Raf1 activates Map2k1/Map2k2 by phosphorylation.
* Tlr7/Tlr8 indirectly activates the complex of Cybb + 127234514 [CYBA] + Ncf1 + Ncf2 + Rac1/Rac2 + Ncf4.
* 12-O-Tetradecanoylphorbol 13-acetate indirectly activates Prkca/Prkcb/Prkcg.
* Prkca/Prkcb/Prkcg activates Atg7.
* Prkca/Prkcb/Prkcg indirectly activates the complex of Cybb + 127234514 [CYBA] + Ncf1 + Ncf2 + Rac1/Rac2 + Ncf4.
* Src activates Fcgr1a, Fcgr2a, Itgam/Itgb2, Itgal/Itgb2, Itgam, Cr1l and C5ar1.
* Fcgr2a binds Syk.
* Syk activates Plcb4 group (Plcb4, Plcb1, Plcb2, Plcb3, Plcg1, Plcg2) and Pik3cd group (Pik3cd, Pik3ca, Pik3cb, Pik3r2, Pik3r1, Pik3r3).
* Syk indirectly activates Mapk1/Mapk3/127216731 [ERK].
* Plcb4 group activates Diacylglycerol and D-myo-Inositol 1,4,5-trisphosphate.
* Diacylglycerol activates Prkca/Prkcb/Prkcg.
* Pik3cd group activates Phosphatidylinositol-3,4,5-trisphosphate.
* Phosphatidylinositol-3,4,5-trisphosphate activates Akt3/Akt1/Akt2 and Nfkb1/Rela.
* Akt3/Akt1/Akt2 indirectly activates Mtor.
* Mtor indirectly activates Atg7.
* Itgal/Itgb2 binds Syk.
* Itgam/Itgb2 binds Syk.
* C5ar1 binds Syk.
* C5ar1 indirectly activates Calcium cation.
* Calcium cation indirectly activates Padi4.
* Padi4 changes state to Padi4.
* Cr1l binds Syk.
* Cr1l indirectly activates Calcium cation.
* Itgam binds Syk.
* Itgam indirectly activates Calcium cation.
* Vdac1 group (Vdac1, Vdac2, Vdac3, Slc25a5, Slc25a4, Slc25a31, Ppif, 127217733 [SLC25A4S], 127235292 [SLC25A4S]) indirectly activates Hydrogen peroxide/Superoxide.
* Mpo changes state to Mpo.
* beta-D-Glucan activates Itgam/Itgb2 and Itgal/Itgb2.
* Mannan activates Itgam/Itgb2 and Itgal/Itgb2.
* Formylmethionyl-leucyl-phenylalanine methyl ester activates Fpr1/Fpr2.
* Fpr1/Fpr2 indirectly activates Plcb4 group and Pik3cd group.
* C3 activates Itgam.
* C3 activates Cr1l.
* C5 activates C5ar1.
* Lipopolysaccharide activates Tlr2 and Tlr4.
* Tlr4 indirectly activates Mapk13 group (Mapk13, Mapk14, Mapk12, Mapk11, 127225455 [P38]).
* Tlr2 indirectly activates Mapk1/Mapk3/127216731 [ERK].
* The complex of Itga2b + Itgb3 binds Fga/Fgb/Fgg.
* Fga/Fgb/Fgg binds Itgam/Itgb2.
* Hmgb1/127218298 [HMGB1]/127228166 [HMGB1] activates Tlr2 and Tlr4.
* Vwf binds Itgam/Itgb2.
* Selp activates Selplg.
* Hmgb1/127218298 [HMGB1]/127228166 [HMGB1] activates Ager.
* 127216912 [CASP1] activates Gsdmd.

## Genes
* Pik3cd (127213428): phosphatidylinositol 4,5-bisphosphate 3-kinase catalytic subunit delta isoform [K00922; EC 2.7.1.153]
* Pik3ca (127223328): phosphatidylinositol 4,5-bisphosphate 3-kinase catalytic subunit alpha isoform isoform X1 [K00922; EC 2.7.1.153]
* Pik3cb (127238024): phosphatidylinositol 4,5-bisphosphate 3-kinase catalytic subunit beta isoform [K00922; EC 2.7.1.153]
* Plcg1 (127224331): 1-phosphatidylinositol 4,5-bisphosphate phosphodiesterase gamma-1 [K01116; EC 3.1.4.11]
* 127230065: cathepsin G [K01319; EC 3.4.21.20]
* 127216810: neutrophil elastase [K01327; EC 3.4.21.37]
* 127216912: caspase-1 [K01370; EC 3.4.22.36]
* Nfkb1 (127222971): nuclear factor NF-kappa-B p105 subunit isoform X1 [K02580]
* Pik3r2 (127217216): phosphatidylinositol 3-kinase regulatory subunit beta [K02649]
* Pik3r1 (127220972): phosphatidylinositol 3-kinase regulatory subunit alpha [K02649]
* Pik3r3 (127225197): phosphatidylinositol 3-kinase regulatory subunit gamma isoform X1 [K02649]
* Prkca (127218483): protein kinase C alpha type isoform X1 [K02677; EC 2.7.11.13]
* Vwf (127213034): von Willebrand factor [K03900]
* Fga (127232773): fibrinogen alpha chain [K03903]
* Fgb (127232782): fibrinogen beta chain [K03904]
* Fgg (127232780): fibrinogen gamma chain [K03905]
* C3 (127216803): complement C3 [K03990]
* C5 (127222816): complement C5 [K03994]
* C5ar1 (127238800): C5a anaphylatoxin chemotactic receptor 1 [K04010]
* Cr1l (127223973): complement component receptor 1-like protein isoform X1 [K04011]
* Fpr1 (127239079): fMet-Leu-Phe receptor [K04172]
* Fpr2 (127239083): N-formyl peptide receptor 2 [K04173]
* Raf1 (127236205): RAF proto-oncogene serine/threonine-protein kinase isoform X1 [K04366; EC 2.7.11.1]
* Map2k1 (127231875): dual specificity mitogen-activated protein kinase kinase 1 isoform X1 [K04368; EC 2.7.12.2]
* Map2k2 (127216563): dual specificity mitogen-activated protein kinase kinase 2 [K04369; EC 2.7.12.2]
* 127216731: mitogen-activated protein kinase 1 [K04371; EC 2.7.11.24]
* Mapk1 (127226948): mitogen-activated protein kinase 1 [K04371; EC 2.7.11.24]
* Mapk3 (127228340): mitogen-activated protein kinase 3 isoform X1 [K04371; EC 2.7.11.24]
* Rac1 (127237270): ras-related C3 botulinum toxin substrate 1 isoform X1 [K04392]
* Map3k7 (127224461): mitogen-activated protein kinase kinase kinase 7 isoform X1 [K04427; EC 2.7.11.25]
* Mapk13 (127224210): mitogen-activated protein kinase 13 [K04441; EC 2.7.11.24]
* Mapk14 (127224217): mitogen-activated protein kinase 14 isoform X1 [K04441; EC 2.7.11.24]
* 127225455: mitogen-activated protein kinase 13-like [K04441; EC 2.7.11.24]
* Mapk12 (127225941): mitogen-activated protein kinase 12 isoform X1 [K04441; EC 2.7.11.24]
* Mapk11 (127225942): mitogen-activated protein kinase 11 [K04441; EC 2.7.11.24]
* Akt3 (127223664): RAC-gamma serine/threonine-protein kinase isoform X1 [K04456; EC 2.7.11.1]
* Akt1 (127231187): RAC-alpha serine/threonine-protein kinase [K04456; EC 2.7.11.1]
* Akt2 (127239025): RAC-beta serine/threonine-protein kinase [K04456; EC 2.7.11.1]
* Rela (127228707): transcription factor p65 isoform X1 [K04735]
* Clcn4 (127214469): chloride channel 3/4/5 [K05012]
* Clcn5 (127217519): chloride channel 3/4/5 [K05012]
* Clcn3 (127220588): chloride channel 3/4/5 [K05012]
* Tlr7 (127214478): toll-like receptor 7 [K05404]
* 127214100: actin beta/gamma 1 [K05692]
* 127214101: actin beta/gamma 1 [K05692]
* 127217780: actin beta/gamma 1 [K05692]
* Actg1 (127220241): actin, cytoplasmic 2 [K05692]
* 127234394: actin beta/gamma 1 [K05692]
* 127234395: actin beta/gamma 1 [K05692]
* 127234396: actin beta/gamma 1 [K05692]
* Actb (127237213): actin, cytoplasmic 1 isoform X1 [K05692]
* 127237366: actin beta/gamma 1 [K05692]
* Src (127224653): proto-oncogene tyrosine-protein kinase Src isoform X1 [K05704; EC 2.7.10.2]
* Itgal (127228383): LOW QUALITY PROTEIN: integrin alpha-L [K05718]
* Syk (127229235): tyrosine-protein kinase SYK [K05855; EC 2.7.10.2]
* Plcb4 (127221390): 1-phosphatidylinositol 4,5-bisphosphate phosphodiesterase beta-4 isoform X1 [K05858; EC 3.1.4.11]
* Plcb1 (127221392): 1-phosphatidylinositol 4,5-bisphosphate phosphodiesterase beta-1 isoform X1 [K05858; EC 3.1.4.11]
* Plcb2 (127221647): 1-phosphatidylinositol 4,5-bisphosphate phosphodiesterase beta-2 [K05858; EC 3.1.4.11]
* Plcb3 (127228774): 1-phosphatidylinositol 4,5-bisphosphate phosphodiesterase beta-3 [K05858; EC 3.1.4.11]
* Plcg2 (127234658): 1-phosphatidylinositol 4,5-bisphosphate phosphodiesterase gamma-2 [K05859; EC 3.1.4.11]
* Vdac1 (127219298): voltage-dependent anion-selective channel protein 1 isoform X1 [K05862]
* Slc25a5 (127217422): ADP/ATP translocase 2 [K05863]
* 127217733: solute carrier family 25 (mitochondrial adenine nucleotide translocator), member 4/5/6/31 [K05863]
* Slc25a4 (127220532): ADP/ATP translocase 1 [K05863]
* Slc25a31 (127223148): ADP/ATP translocase 4 [K05863]
* 127235292: solute carrier family 25 (mitochondrial adenine nucleotide translocator), member 4/5/6/31 [K05863]
* Hdac2 (127215145): histone deacetylase 2 [K06067; EC 3.5.1.98]
* Hdac1 (127225404): histone deacetylase 1 [K06067; EC 3.5.1.98]
* Gp1ba (127218997): platelet glycoprotein Ib alpha chain [K06261]
* Itgam (127228416): integrin alpha-M isoform X1 [K06461]
* 127223278: low affinity immunoglobulin gamma Fc region receptor III-A [K06463]
* Itgb2 (127224137): integrin beta-2 [K06464]
* Fcgr2a (127223560): low affinity immunoglobulin gamma Fc region receptor II-a [K06472]
* Itga2b (127217149): integrin alpha-IIb [K06476]
* Itgb3 (127217777): integrin beta-3 [K06493]
* Selp (127223504): selectin, platelet [K06496]
* Fcgr1a (127232830): high affinity immunoglobulin gamma Fc receptor I isoform X1 [K06498]
* Selplg (127215952): selectin P ligand [K06544]
* Mtor (127213510): serine/threonine-protein kinase mTOR [K07203; EC 2.7.11.1]
* Rac2 (127225755): ras-related C3 botulinum toxin substrate 2 [K07860]
* 127234514: cytochrome b-245 light chain [K08009]
* Ncf2 (127223415): neutrophil cytosol factor 2 [K08010]
* Ncf1 (127236897): neutrophil cytosol factor 1 [K08011]
* Ncf4 (127225743): neutrophil cytosol factor 4 [K08012]
* Atg7 (127236220): ubiquitin-like modifier-activating enzyme ATG7 [K08337]
* Ppif (127216147): peptidyl-prolyl cis-trans isomerase F, mitochondrial [K09565; EC 5.2.1.8]
* Aqp9 (127231954): aquaporin-9 [K09877]
* Tlr2 (127232768): toll-like receptor 2 [K10159]
* Tlr4 (127224882): toll-like receptor 4 [K10160]
* Tlr8 (127214482): toll-like receptor 8 [K10170]
* Mpo (127226708): myeloperoxidase [K10789; EC 1.11.2.2]
* 127218298: high mobility group protein B1 [K10802]
* 127228166: high mobility group protein B1 [K10802]
* Hmgb1 (127237102): high mobility group protein B1 [K10802]
* 127217380: histone H2A-Bbd type 2/3-like [K11251]
* 127229468: histone H2A type 1-B [K11251]
* 127229470: histone H2A type 1-B [K11251]
* 127231601: histone H2AX [K11251]
* 127232835: histone H2A type 2-A [K11251]
* 127218070: late histone H2B.L4 [K11252]
* 127219753: histone H2B type 3-B [K11252]
* 127229473: histone H2B type 1-C/E/F/G/I [K11252]
* 127229474: histone H2B type 1-C/E/F/G/I [K11252]
* 127229475: histone H2B type 1-C/E/F/G/I [K11252]
* 127229476: histone H2B type 1-C/E/F/G/I [K11252]
* 127229560: histone H2B type 1-C/E/F/G/I-like [K11252]
* 127229566: histone H2B type 1-H [K11252]
* 127218466: histone H3.3A-like [K11253]
* 127218619: histone H3.1-like [K11253]
* 127224060: histone H3.3A-like [K11253]
* 127229483: histone H3-like [K11253]
* 127212855: histone H4 [K11254]
* 127229481: histone H4 [K11254]
* Hat1 (127222429): histone acetyltransferase type B catalytic subunit [K11303; EC 2.3.1.48]
* Hdac3 (127234039): histone deacetylase 3 [K11404; EC 3.5.1.98]
* Hdac8 (127217940): histone deacetylase 8 isoform X1 [K11405; EC 3.5.1.98]
* Hdac5 (127217364): histone deacetylase 5 isoform X1 [K11406; EC 3.5.1.98]
* Hdac4 (127226699): histone deacetylase 4 isoform X1 [K11406; EC 3.5.1.98]
* Hdac6 (127218541): histone deacetylase 6 isoform X1 [K11407; EC 3.5.1.98]
* Hdac7 (127226011): histone deacetylase 7 isoform X1 [K11408; EC 3.5.1.98]
* Hdac9 (127214855): histone deacetylase 9 [K11409; EC 3.5.1.98]
* Hdac11 (127235978): histone deacetylase 11 isoform X1 [K11418; EC 3.5.1.98]
* Camp (127236209): cathelicidin antimicrobial peptide [K13916]
* Vdac2 (127214367): voltage-dependent anion-selective channel protein 2 [K15040]
* Vdac3 (127220323): voltage-dependent anion-selective channel protein 3 isoform X1 [K15041]
* Hdac10 (127225939): polyamine deacetylase HDAC10 isoform X1 [K18671; EC 3.5.1.98]
* Prkcb (127228289): protein kinase C beta type [K19662; EC 2.7.11.13]
* Prkcg (127238613): protein kinase C gamma type [K19663; EC 2.7.11.13]
* Ager (127224299): receptor for advanced glycosylation end products [K19722]
* Gsdmd (127225661): gasdermin-D [K20917]
* Cybb (127217101): NADPH oxidase 2 [K21421; EC 1.-.-.-]
* Padi4 (127213374): protein-arginine deiminase type-4 isoform X1 [K24669; EC 3.5.3.15]

This pathway is Neutrophil extracellular trap formation - Phodopus roborovskii (desert hamster).
KEGG pathway prob04613
Class: Organismal Systems > Immune system
